MapMan bin: Photosynthesis > photophosphorylation > chlororespiration > NADH dehydrogenase-like (NDH) complex > subcomplex B
Species: Setaria viridis
Database: MapMan bin assignment (PLAZA 5.0)
Identifier: 1.1.8.1.3
Parent bin: Photosynthesis > photophosphorylation > chlororespiration > NADH dehydrogenase-like (NDH) complex
Child terms with annotated genes: Photosynthesis > photophosphorylation > chlororespiration > NADH dehydrogenase-like (NDH) complex > subcomplex B > component PnsB1/NDF1 (1); Photosynthesis > photophosphorylation > chlororespiration > NADH dehydrogenase-like (NDH) complex > subcomplex B > component PnsB2/NDF2 (1); Photosynthesis > photophosphorylation > chlororespiration > NADH dehydrogenase-like (NDH) complex > subcomplex B > component PnsB3/NDF4 (1); Photosynthesis > photophosphorylation > chlororespiration > NADH dehydrogenase-like (NDH) complex > subcomplex B > component PnsB4/NDF6 (1); Photosynthesis > photophosphorylation > chlororespiration > NADH dehydrogenase-like (NDH) complex > subcomplex B > component PnsB5/NDH18 (1)

Photosynthesis > photophosphorylation > chlororespiration > NADH dehydrogenase-like (NDH) complex > subcomplex B > component PnsB1/NDF1 (1):
- LOC117860448 (photosynthetic NDH subunit of subcomplex B 1, chloroplastic)

Photosynthesis > photophosphorylation > chlororespiration > NADH dehydrogenase-like (NDH) complex > subcomplex B > component PnsB2/NDF2 (1):
LOC117838176

Photosynthesis > photophosphorylation > chlororespiration > NADH dehydrogenase-like (NDH) complex > subcomplex B > component PnsB3/NDF4 (1):
- LOC117846384 (photosynthetic NDH subunit of subcomplex B 3, chloroplastic)

Photosynthesis > photophosphorylation > chlororespiration > NADH dehydrogenase-like (NDH) complex > subcomplex B > component PnsB4/NDF6 (1):
LOC117841699

Photosynthesis > photophosphorylation > chlororespiration > NADH dehydrogenase-like (NDH) complex > subcomplex B > component PnsB5/NDH18 (1):
LOC117856781
